Glycolysis / Gluconeogenesis in Terrimicrobium sacchariphilum NM 5
Subsystem of EMBL GEMs Terrimicrobium sacchariphilum NM 5, a genome-scale metabolic model of Terrimicrobium sacchariphilum NM 5. It holds 23 reactions and 34 genes.
The model file names no subsystems; reactions are grouped by the subsystem or pathway that their identifiers have in BiGG, VMH, KEGG or MetaCyc, so a group may be only a fragment of its pathway.

1. Alcohol dehydrogenase (ethanol, NADP) (ALCD2y), EC 1.1.1.1, 1.1.1.184, 1.1.1.2
   Ethanol + Nicotinamide adenine dinucleotide phosphate <=> Acetaldehyde + H+ + Nicotinamide adenine dinucleotide phosphate - reduced  (cytosol)
   Genes: WP_075078843.1 or WP_075079086.1 or WP_075079169.1

2. Enolase (ENO), EC 4.2.1.11
   D-Glycerate 2-phosphate <=> H2O + Phosphoenolpyruvate  (cytosol)
   Genes: WP_075079272.1

3. Pyruvate kinase (PYK), EC 2.7.1.40
   ADP + H+ + Phosphoenolpyruvate => ATP + Pyruvate  (cytosol)
   Genes: WP_075077480.1 or WP_075078878.1 or WP_075081135.1

4. Pyruvate dehydrogenase (PDH), EC 2.3.1.12
   Coenzyme A + Nicotinamide adenine dinucleotide + Pyruvate => Acetyl-CoA + CO2 + Nicotinamide adenine dinucleotide - reduced  (cytosol)
   Genes: WP_075077567.1 and WP_075077568.1 and WP_075077569.1 and WP_075080549.1

5. Pyruvate-ferredoxin oxidoreductase (POR_syn), EC 1.2.7.1, 1.2.7.11
   Coenzyme A + Pyruvate + 2 Oxidized ferredoxin => Acetyl-CoA + CO2 + H+ + 2 Reduced ferredoxin  (cytosol)
   Genes: WP_075078332.1

6. Glucose-1-phosphatase (G1PPpp), EC 3.1.3.10
   D-Glucose 1-phosphate + H2O => D-Glucose + Phosphate  (periplasm)
   Genes: WP_075077969.1

7. Glucose 6 phosphate isomerase (G6PI3), EC 5.3.1.9
   Beta D glucose 6 phosphate <=> D-Fructose 6-phosphate  (cytosol)

8. Phosphofructokinase (PFK), EC 2.7.1.11
   ATP + D-Fructose 6-phosphate => ADP + D-Fructose 1,6-bisphosphate + H+  (cytosol)
   Genes: WP_075077959.1

9. Fructose-bisphosphate aldolase (FBA), EC 4.1.2.13
   D-Fructose 1,6-bisphosphate <=> Dihydroxyacetone phosphate + Glyceraldehyde 3-phosphate  (cytosol)
   Genes: WP_075078043.1 or WP_075078482.1 or WP_075080642.1 or WP_075080871.1

10. Triose-phosphate isomerase (TPI), EC 5.3.1.1
   Dihydroxyacetone phosphate <=> Glyceraldehyde 3-phosphate  (cytosol)
   Genes: WP_075079482.1

11. Glyceraldehyde-3-phosphate dehydrogenase (GAPD), EC 1.2.1.59
   Glyceraldehyde 3-phosphate + Nicotinamide adenine dinucleotide + Phosphate <=> 3-Phospho-D-glyceroyl phosphate + H+ + Nicotinamide adenine dinucleotide - reduced  (cytosol)
   Genes: WP_075079481.1

12. Phosphoglycerate kinase (PGK), EC 2.7.2.3
   3-Phospho-D-glycerate + ATP <=> 3-Phospho-D-glyceroyl phosphate + ADP  (cytosol)
   Genes: WP_075079482.1 or WP_075080710.1

13. Fructose-bisphosphatase (FBP), EC 3.1.3.11
   D-Fructose 1,6-bisphosphate + H2O => D-Fructose 6-phosphate + Phosphate  (cytosol)
   Genes: WP_075079328.1 or WP_084400559.1

14. Glucose-6-phosphate isomerase (PGI), EC 5.3.1.9
   D-Glucose 6-phosphate <=> D-Fructose 6-phosphate  (cytosol)
   Genes: WP_075079416.1

15. Hexokinase (D-glucose:ATP) (HEX1), EC 2.7.1.2
   ATP + D-Glucose => ADP + D-Glucose 6-phosphate + H+  (cytosol)
   Genes: WP_075079473.1

16. PEPCK re (PEPCK_re), EC 4.1.1.32
   GTP + Oxaloacetate => CO2 + GDP + Phosphoenolpyruvate  (cytosol)
   Genes: WP_075077972.1

17. Phosphoglycerate mutase (PGM), EC 5.4.2.12
   D-Glycerate 2-phosphate <=> 3-Phospho-D-glycerate  (cytosol)
   Genes: WP_075078600.1 or WP_075078725.1 or WP_075079445.1

18. 1,4-alpha-glucan branching enzyme (glycogen -> bglycogen) (GLBRAN2), EC 2.4.1.18
   Glycogen => Branching glycogen  (cytosol)
   Genes: WP_075077890.1

19. Glycogen phosphorylase (GLCP2), EC 2.4.1.1
   Branching glycogen + Phosphate => D-Glucose 1-phosphate  (cytosol)
   Genes: WP_075079456.1

20. Glucose-1-phosphate adenylyltransferase (GLGC), EC 2.7.7.27
   ATP + D-Glucose 1-phosphate + H+ => ADPglucose + Diphosphate  (cytosol)
   Genes: WP_075077969.1

21. Glycogen synthase (ADPGlc) (GLCS1), EC 2.4.1.21
   ADPglucose => ADP + Glycogen + H+  (cytosol)
   Genes: WP_075077883.1 or WP_075079670.1

22. Glycogen phosphorylase (GLCP)
   Glycogen + Phosphate => D-Glucose 1-phosphate  (cytosol)
   Genes: WP_075077890.1 or WP_075079456.1

23. Glycogen debranching enzyme (bglycogen -> glycogen) (GLDBRAN2), EC 2.4.1.18
   Branching glycogen => Glycogen  (cytosol)
   Genes: WP_075079581.1

Genes: WP_075078843.1, WP_075079086.1, WP_075079169.1, WP_075079272.1, WP_075078043.1, WP_075078482.1, WP_075080642.1, WP_075080871.1, WP_075079328.1, WP_084400559.1, WP_075077969.1, WP_075079481.1, WP_075077890.1, WP_075079456.1, WP_075077883.1, WP_075079670.1, WP_075079581.1, WP_075079473.1, WP_075077567.1, WP_075077568.1, WP_075077569.1, WP_075080549.1, WP_075077972.1, WP_075077959.1, WP_075079416.1, WP_075079482.1, WP_075080710.1, WP_075078600.1, WP_075078725.1, WP_075079445.1, WP_075078332.1, WP_075077480.1, WP_075078878.1, WP_075081135.1